Pentose phosphate pathway in Epibacterium ulvae

Class: Carbohydrate degradation. Proteins placed by automatic annotation (unreviewed entries).

Sub-pathway: D-ribose 5-phosphate from D-ribulose 5-phosphate (non-oxidative stage)
Step 1 of 1: ribose-5-phosphate isomerase (EC 5.3.1.6). Genes: rpiA (SAMN04488118_102145, A0A1G5PWA7)
  aldehydo-D-ribose 5-phosphate = D-ribulose 5-phosphate [RHEA:14657]

Sub-pathway: D-glyceraldehyde 3-phosphate and beta-D-fructose 6-phosphate from D-ribose 5-phosphate and D-xylulose 5-phosphate (non-oxidative stage)
Step 2 of 3: transaldolase (EC 2.2.1.2). Genes: tal (SAMN04488118_101383, A0A1G5PNU6)
  D-sedoheptulose 7-phosphate + D-glyceraldehyde 3-phosphate = D-erythrose 4-phosphate + beta-D-fructose 6-phosphate [RHEA:17053]

Sub-pathway: D-ribulose 5-phosphate from D-glucose 6-phosphate (oxidative stage)
Step 1 of 3: glucose-6-phosphate dehydrogenase (NADP(+)) (EC 1.1.1.49); glucose-6-phosphate dehydrogenase [NAD(P)(+)] (EC 1.1.1.363). Genes: zwf (SAMN04488118_107162, A0A1G5R228)
  D-glucose 6-phosphate + NADP(+) = 6-phospho-D-glucono-1,5-lactone + NADPH + H(+) [RHEA:15841]
Step 2 of 3: 6-phosphogluconolactonase (EC 3.1.1.31). Genes: pgl (SAMN04488118_103301, A0A1G5QA61)
  6-phospho-D-glucono-1,5-lactone + H2O = 6-phospho-D-gluconate + H(+) [RHEA:12556]
